AGORA2 Serratia liquefaciens FDAARGOS 125: Lipopolysaccharide biosynthesis
Organism: Serratia liquefaciens FDAARGOS 125
30 reactions and 22 genes.

- D-Arabinose 5-phosphate + H2O + Phosphoenolpyruvate <-> 3-Deoxy-D-manno-octulosonate 8-phosphate + phosphate in the cytosol. 3-deoxy-D-manno-octulosonic-acid 8-phosphate synthease, reversible (EC 2.5.1.55), encoded by Serratia_liquefaciens_FDAARGOS_125__.RAST.CDS.445.
- H2O + 3-Deoxy-D-manno-octulosonate 8-phosphate -> 3-Deoxy-D-manno-2-octulosonate + phosphate in the cytosol. 3-deoxy-manno-octulosonate-8-phosphatase (EC 3.1.3.45), encoded by Serratia_liquefaciens_FDAARGOS_125__.RAST.CDS.3025.
- CTP + 3-Deoxy-D-manno-2-octulosonate -> CMP-3-deoxy-D-manno-octulosonate + Diphosphate in the cytosol. 3-deoxy-manno-octulosonate cytidylyltransferase (EC 2.7.7.38), encoded by Serratia_liquefaciens_FDAARGOS_125__.RAST.CDS.771.
- CMP-3-deoxy-D-manno-octulosonate + KDO-lipid IV(A) <-> CMP + H+ + KDO(2)-lipid IV(A) in the cytosol. 3-deoxy-D-manno-octulosonic acid transferase (EC 2.4.99.13), no gene assigned.
- Dodecanoyl-ACP (n-C12:0ACP) + KDO(2)-lipid IV(A) -> acyl carrier protein + KDO(2)-lipid IV(A) with laurate in the cytosol. Endotoxin Synthesis (lauroyl transferase) (EC 2.3.1.-), encoded by Serratia_liquefaciens_FDAARGOS_125__.RAST.CDS.2966 or Serratia_liquefaciens_FDAARGOS_125__.RAST.CDS.4640 or Serratia_liquefaciens_FDAARGOS_125__.RAST.CDS.628.
- KDO(2)-lipid IV(A) with laurate + Myristoyl-ACP (n-C14:0ACP) -> acyl carrier protein + KDO(2)-lipid (A) in the cytosol. Endotoxin Synthesis (myristoyl transferase) (EC 2.3.1.-), no gene assigned.
- ADP-L-glycero-D-manno-heptose + KDO(2)-lipid (A) -> ADP + H+ + heptosyl-kdo2-lipidA in the cytosol. heptosyltransferase I (LPS core synthesis) (EC 2.4.1.-), encoded by Serratia_liquefaciens_FDAARGOS_125__.RAST.CDS.2590.
- ADP-L-glycero-D-manno-heptose + heptosyl-kdo2-lipidA -> ADP + H+ + heptosyl-heptosyl-kdo2-lipidA in the cytosol. heptosyltransferase II (LPS core synthesis) (EC 2.4.1.-), encoded by Serratia_liquefaciens_FDAARGOS_125__.RAST.CDS.2587 or Serratia_liquefaciens_FDAARGOS_125__.RAST.CDS.2581 or Serratia_liquefaciens_FDAARGOS_125__.RAST.CDS.2591.
- ATP + heptosyl-heptosyl-kdo2-lipidA -> ADP + H+ + phospho-heptosyl-heptosyl-kdo2-lipidA in the cytosol. LPS heptose kinase I (LPS core synthesis) (EC 2.7.1.166), no gene assigned.
- ADP-L-glycero-D-manno-heptose + phospho-heptosyl-heptosyl-kdo2-lipidA -> ADP + H+ + heptosyl-phospho-heptosyl-heptosyl-kdo2-lipidA in the cytosol. heptosyltransferase III (LPS core synthesis) (EC 2.4.1.-), encoded by Serratia_liquefaciens_FDAARGOS_125__.RAST.CDS.1398 or Serratia_liquefaciens_FDAARGOS_125__.RAST.CDS.3212 or Serratia_liquefaciens_FDAARGOS_125__.RAST.CDS.2584.
- ATP + heptosyl-phospho-heptosyl-heptosyl-kdo2-lipidA -> ADP + H+ + phospho-heptosyl-phospho-heptosyl-heptosyl-kdo2-lipidA in the cytosol. LPS heptose kinase II (LPS core synthesis) (EC 2.7.1.167), no gene assigned.
- CMP-3-deoxy-D-manno-octulosonate + phospho-heptosyl-phospho-heptosyl-heptosyl-kdo2-lipidA -> CMP + H+ + kdo-phospho-heptosyl-phospho-heptosyl-heptosyl-kdo2-lipidA in the cytosol. 3-deoxy-D-manno-octulosonic acid transferase III (LPS core biosynthesis) (EC 2.4.99.12), encoded by Serratia_liquefaciens_FDAARGOS_125__.RAST.CDS.2589.
- dTDP-L-rhamnose + kdo-phospho-heptosyl-phospho-heptosyl-heptosyl-kdo2-lipidA -> dTDP + H+ + inner core oligosaccharide lipid A (E coli) in the cytosol. rhamnosyltransferase I (LPS core biosynthesis) (EC 2.4.1.-), no gene assigned.
- inner core oligosaccharide lipid A (E coli) + UDPglucose -> glucosyl-inner core oligosaccharide lipid A + H+ + UDP in the cytosol. glucosyltransferase I (LPS core synthesis) (EC 2.4.1.-), encoded by Serratia_liquefaciens_FDAARGOS_125__.RAST.CDS.2583.
- glucosyl-inner core oligosaccharide lipid A + UDPglucose -> galactosyl-glucosyl-inner core oligosaccharide lipid A + H+ + UDP in the cytosol. galactosyltransferase I (LPS core synthesis) (EC 2.4.1.-), no gene assigned.
- galactosyl-glucosyl-inner core oligosaccharide lipid A + UDPglucose -> glucosyl-galactosyl-glucosyl-inner core oligosaccharide lipid A + H+ + UDP in the cytosol. glucosyltransferase II (LPS core synthesis) (EC 2.4.1.-), no gene assigned.
- glucosyl-galactosyl-glucosyl-inner core oligosaccharide lipid A + UDPglucose -> glucosyl-glucosyl-galactosyl-glucosyl-inner core oligosaccharide lipid A + H+ + UDP in the cytosol. glucosyltransferase III (LPS core synthesis) (EC 2.4.1.-), no gene assigned.
- ADP-L-glycero-D-manno-heptose + glucosyl-glucosyl-galactosyl-glucosyl-inner core oligosaccharide lipid A -> ADP + core oligosaccharide lipid A + H+ in the cytosol. heptosyltransferase IV (LPS core synthesis) (EC 2.4.1.56), no gene assigned.
- CMP-3-deoxy-D-manno-octulosonate + 2,3,23-Tetrakis(beta-hydroxymyristoyl)-D-glucosaminyl-1,6-beta-D-glucosamine 1,4-bisphosphate -> CMP + H+ + KDO-lipid IV(A) in the cytosol. 3-deoxy-D-manno-octulosonic acid transferase (EC 2.4.99.12), no gene assigned.
- Sedoheptulose 7-phosphate <-> D-Glycero-D-manno-heptose 7-phosphate in the cytosol. sedoheptulose 7-phosphate isomerase (reversible) (EC 5.3.1.-), no gene assigned.
- ATP + D-Glycero-D-manno-heptose 7-phosphate -> ADP + D-Glycero-D-manno-heptose 1,7-bisphosphate + H+ in the cytosol. D-glycero-D-manno-heptose 7-phosphate kinase (EC 2.7.1.167, 2.7.7.70), no gene assigned.
- D-Glycero-D-manno-heptose 1,7-bisphosphate + H2O -> D-Glycero-D-manno-heptose 1-phosphate + phosphate in the cytosol. D-glycero-D-manno-heptose 1,7-bisphosphate phosphatase (EC 3.1.3.82, 3.1.3.83), encoded by Serratia_liquefaciens_FDAARGOS_125__.RAST.CDS.3573.
- ATP + D-Glycero-D-manno-heptose 1-phosphate + H+ -> ADP-D-glycero-D-manno-heptose + Diphosphate in the cytosol. D-glycero-D-manno-hepose 1-phosphate adenyltransferase (EC 2.7.1.167, 2.7.7.70), no gene assigned.
- ADP-D-glycero-D-manno-heptose -> ADP-L-glycero-D-manno-heptose in the cytosol. ADP-D-glycero-D-manno-heptose epimerase (EC 5.1.3.20), encoded by Serratia_liquefaciens_FDAARGOS_125__.RAST.CDS.2592.
- dTDP-4-dehydro-6-deoxy-L-mannose(2-) + H+ + NADPH <-> dTDP-L-rhamnose + NADP+ in the cytosol. dTDP-4-dehydrorhamnose reductase, reversible (EC 1.1.1.133), no gene assigned.
- H2O + UDP-3-O-(3-hydroxytetradecanoyl)-N-acetylglucosamine -> Acetate + UDP-3-O-(3-hydroxytetradecanoyl)-D-glucosamine in the cytosol. UDP-3-O-acetylglucosamine deacetylase (EC 3.5.1.108), encoded by Serratia_liquefaciens_FDAARGOS_125__.RAST.CDS.1820.
- (R)-3-Hydroxytetradecanoyl-[acyl-carrier protein] + UDP-3-O-(3-hydroxytetradecanoyl)-D-glucosamine -> acyl carrier protein + H+ + UDP-2,3-bis(3-hydroxytetradecanoyl)glucosamine in the cytosol. UDP-3-O-(3-hydroxymyristoyl)glucosamine acyltransferase (EC 2.3.1.191), encoded by Serratia_liquefaciens_FDAARGOS_125__.RAST.CDS.3545.
- 2,3-Bis(3-hydroxytetradecanoyl)-beta-D-glucosaminyl 1-phosphate + UDP-2,3-bis(3-hydroxytetradecanoyl)glucosamine -> H+ + Lipid A Disaccharide + UDP in the cytosol. Lipid A disaccaride synthase (EC 2.4.1.182), encoded by Serratia_liquefaciens_FDAARGOS_125__.RAST.CDS.3548.
- ATP + Lipid A Disaccharide -> ADP + H+ + 2,3,23-Tetrakis(beta-hydroxymyristoyl)-D-glucosaminyl-1,6-beta-D-glucosamine 1,4-bisphosphate in the cytosol. Tetraacyldisaccharide 4kinase (EC 2.7.1.130), encoded by Serratia_liquefaciens_FDAARGOS_125__.RAST.CDS.778.
- H2O + UDP-2,3-bis(3-hydroxytetradecanoyl)glucosamine -> 2 H+ + 2,3-Bis(3-hydroxytetradecanoyl)-beta-D-glucosaminyl 1-phosphate + UMP in the cytosol. UDP-sugar hydrolase (EC 3.6.1.45), encoded by Serratia_liquefaciens_FDAARGOS_125__.RAST.CDS.1423.

Genes: Serratia_liquefaciens_FDAARGOS_125__.RAST.CDS.2592, Serratia_liquefaciens_FDAARGOS_125__.RAST.CDS.2966, Serratia_liquefaciens_FDAARGOS_125__.RAST.CDS.4640, Serratia_liquefaciens_FDAARGOS_125__.RAST.CDS.628, Serratia_liquefaciens_FDAARGOS_125__.RAST.CDS.2583, Serratia_liquefaciens_FDAARGOS_125__.RAST.CDS.3573, Serratia_liquefaciens_FDAARGOS_125__.RAST.CDS.2590, Serratia_liquefaciens_FDAARGOS_125__.RAST.CDS.2587, Serratia_liquefaciens_FDAARGOS_125__.RAST.CDS.2581, Serratia_liquefaciens_FDAARGOS_125__.RAST.CDS.2591, Serratia_liquefaciens_FDAARGOS_125__.RAST.CDS.1398, Serratia_liquefaciens_FDAARGOS_125__.RAST.CDS.3212, Serratia_liquefaciens_FDAARGOS_125__.RAST.CDS.2584, Serratia_liquefaciens_FDAARGOS_125__.RAST.CDS.771, Serratia_liquefaciens_FDAARGOS_125__.RAST.CDS.3025, Serratia_liquefaciens_FDAARGOS_125__.RAST.CDS.445, Serratia_liquefaciens_FDAARGOS_125__.RAST.CDS.3548, Serratia_liquefaciens_FDAARGOS_125__.RAST.CDS.2589, Serratia_liquefaciens_FDAARGOS_125__.RAST.CDS.778, Serratia_liquefaciens_FDAARGOS_125__.RAST.CDS.3545, Serratia_liquefaciens_FDAARGOS_125__.RAST.CDS.1820, Serratia_liquefaciens_FDAARGOS_125__.RAST.CDS.1423